EMBL GEMs Ornithinibacillus halophilus IBRC M 10683: Oxidative Phosphorylation
Organism: Ornithinibacillus halophilus IBRC M 10683
11 reactions and 12 genes.
The model file names no subsystems; reactions are grouped by the subsystem or pathway that their identifiers have in BiGG, VMH, KEGG or MetaCyc, so a group may be only a fragment of its pathway.

reaction | equation | compartment | EC | gene rule | PMID
CA2abc: Calcium transport via ABC system | ATP [cytosol] + H2O [cytosol] + Calcium [extracellular space] → ADP [cytosol] + Calcium [cytosol] + H+ [cytosol] + Phosphate [cytosol] | several | 3.6.3.8 | WP_072890319.1 | -
G3PD5: Glycerol-3-phosphate dehydrogenase (ubiquinone-8) | Glycerol 3-phosphate + Ubiquinone-8 → Dihydroxyacetone phosphate + Ubiquinol-8 | cytosol | - | WP_072888838.1 | -
G3PD6: Glycerol-3-phosphate dehydrogenase (menaquinone-8) | Glycerol 3-phosphate + Menaquinone 8 → Dihydroxyacetone phosphate + Menaquinol 8 | cytosol | - | WP_072888838.1 | -
GLCDpp: Glucose dehydrogenase (ubiquinone-8 as acceptor) (periplasm) | Ubiquinone-8 [cytosol] + D-Glucose [periplasm] + H2O [periplasm] → Ubiquinol-8 [cytosol] + D-Gluconate [periplasm] + H+ [periplasm] | several | - | WP_072891280.1 | -
NADH10: NADH dehydrogenase (menaquinone-8 & 0 protons) | H+ + Menaquinone 8 + NADH → Menaquinol 8 + NAD+ | cytosol | - | WP_072889525.1 | -
NADPHQR3: NADPH Quinone Reductase (Menaquinone-8) | H+ + Menaquinone 8 + NADPH → Menaquinol 8 + NADP+ | cytosol | - | WP_072889525.1 | -
NADTRHD: NAD transhydrogenase | NAD+ + NADPH → NADH + NADP+ | cytosol | 1.6.1.3 | WP_072888516.1 | -
QRr | H+ + NADPH + Ubiquinone → NADP+ + Ubiquinol | cytosol | - | WP_072891541.1 | -
TRDR: Thioredoxin reductase (NADPH) | H+ + NADPH + Oxidized thioredoxin → NADP+ + Reduced thioredoxin | cytosol | 1.8.1.9 | WP_072887382.1 or WP_072888676.1 or WP_072890912.1 or WP_072891081.1 or WP_072891221.1 or WP_072891328.1 | -
G3PD7: Glycerol-3-phosphate dehydrogenase (demethylmenaquinone-8) | 2-Demethylmenaquinone 8 + Glycerol 3-phosphate → 2-Demethylmenaquinol 8 + Dihydroxyacetone phosphate | cytosol | 1.1.99.5 | WP_072888838.1 | -
TMAOR2e: Trimethylamine N-oxide reductase (demethylmenaquinol 8) | 2-Demethylmenaquinol 8 [cytosol] + H+ [extracellular space] + Trimethylamine N-oxide [extracellular space] → 2-Demethylmenaquinone 8 [cytosol] + H2O [extracellular space] + Trimethylamine [extracellular space] | several | - | - | -

Genes: WP_072890319.1, WP_072888838.1, WP_072891280.1, WP_072889525.1, WP_072888516.1, WP_072891541.1, WP_072887382.1, WP_072888676.1, WP_072890912.1, WP_072891081.1, WP_072891221.1, WP_072891328.1